RNA biosynthesis > transcriptional regulation > transcription factor (HSF)
Calamus simplicifolius, MapMan bin assignment (PLAZA 5.0)

Identifier: 15.5.13
Parent bin: RNA biosynthesis > transcriptional regulation

Genes assigned to this bin (40):
CALSI_Maker00010112, CALSI_Maker00041747, CALSI_Maker00006947, CALSI_Maker00023432, CALSI_Maker00046453, CALSI_Maker00044464, CALSI_Maker00045142, CALSI_Maker00031909, CALSI_Maker00025564, CALSI_Maker00035987, CALSI_Maker00006190, CALSI_Maker00017559, CALSI_Maker00045189, CALSI_Maker00036571, CALSI_Maker00031919, CALSI_Maker00005814, CALSI_Maker00011772, CALSI_Maker00043374, CALSI_Maker00011012, CALSI_Maker00027378, CALSI_Maker00017818, CALSI_Maker00032025, CALSI_Maker00032645, CALSI_Maker00039128, CALSI_Maker00030574,
CALSI_Maker00034154, CALSI_Maker00010098, CALSI_Maker00046462, CALSI_Maker00020579, CALSI_Maker00049652, CALSI_Maker00033079, CALSI_Maker00007229, CALSI_Maker00042684, CALSI_Maker00041836, CALSI_Maker00043946, CALSI_Maker00033125, CALSI_Maker00025169, CALSI_Maker00043538, CALSI_Maker00006777, CALSI_Maker00050660
